L-arabinose degradation via L-ribulose in Nocardioides caeni

Class: Carbohydrate degradation. Proteins placed by automatic annotation (unreviewed entries).

Sub-pathway: D-xylulose 5-phosphate from L-arabinose (bacterial route)
Step 1 of 3: L-arabinose isomerase (EC 5.3.1.4). Genes: araA (E9934_16275, A0A4S8N2X4)
  beta-L-arabinopyranose = L-ribulose [RHEA:14821]
Step 2 of 3: ribulokinase (EC 2.7.1.16). Genes: araB (E9934_16265, A0A4S8N0N7)
  L-ribulose + ATP = L-ribulose 5-phosphate + ADP + H(+) [RHEA:22072]
  D-ribulose + ATP = D-ribulose 5-phosphate + ADP + H(+) [RHEA:17601]
